Arginine biosynthesis - Syntrophobacter fumaroxidans
KEGG pathway sfu00220
Organism: Syntrophobacter fumaroxidans (Prokaryotes > Bacteria > Thermodesulfobacteriota > Syntrophobacter)
Projected from a reference pathway through KEGG orthologs, so not all of it need apply to this organism.
Class: Metabolism > Amino acid metabolism

Ornithine biosynthesis, glutamate => ornithine (module M00028, complete in this genome):
Step 1: L-Glutamate => N-Acetyl-L-glutamate. Acetyl-CoA + L-Glutamate <=> CoA + N-Acetyl-L-glutamate (R00259, EC 2.3.1.1). Catalysed by amino-acid N-acetyltransferase: Sfum_1203; glutamate N-acetyltransferase / amino-acid N-acetyltransferase: Sfum_1201.
Step 2: N-Acetyl-L-glutamate => N-Acetyl-L-glutamate 5-phosphate. ATP + N-Acetyl-L-glutamate <=> ADP + N-Acetyl-L-glutamate 5-phosphate (R02649, EC 2.7.2.8). Catalysed by acetylglutamate kinase: Sfum_0064.
Step 3: N-Acetyl-L-glutamate 5-phosphate => N-Acetyl-L-glutamate 5-semialdehyde. N-Acetyl-L-glutamate 5-semialdehyde + Orthophosphate + NADP+ <=> N-Acetyl-L-glutamate 5-phosphate + NADPH + H+ (R03443, EC 1.2.1.38). Catalysed by N-acetyl-gamma-glutamyl-phosphate reductase: Sfum_1667.
Step 4: N-Acetyl-L-glutamate 5-semialdehyde => N-Acetylornithine. N-Acetylornithine + 2-Oxoglutarate <=> N-Acetyl-L-glutamate 5-semialdehyde + L-Glutamate (R02283, EC 2.6.1.11). Catalysed by acetylornithine/N-succinyldiaminopimelate aminotransferase: Sfum_0063.
Step 5: N-Acetylornithine => L-Ornithine. N-Acetylornithine + H2O <=> Acetate + L-Ornithine (R00669, EC 3.5.1.16). Catalysed by acetylornithine deacetylase: Sfum_0989. Alternatively: N-Acetylornithine + L-Glutamate <=> L-Ornithine + N-Acetyl-L-glutamate (R02282, EC 2.3.1.35). Catalysed by glutamate N-acetyltransferase / amino-acid N-acetyltransferase: Sfum_1201.

Arginine biosynthesis, ornithine => arginine (module M00844, complete in this genome):
Step 1: Carbamoyl phosphate + L-Ornithine => L-Citrulline. Carbamoyl phosphate + L-Ornithine <=> Orthophosphate + L-Citrulline (R01398, EC 2.1.3.3). Catalysed by ornithine carbamoyltransferase: Sfum_0062.
Step 2: L-Citrulline + L-Aspartate => N-(L-Arginino)succinate. ATP + L-Citrulline + L-Aspartate <=> AMP + Diphosphate + N-(L-Arginino)succinate (R01954, EC 6.3.4.5). Catalysed by argininosuccinate synthase: Sfum_0061.
Step 3: N-(L-Arginino)succinate => L-Arginine + Fumarate. N-(L-Arginino)succinate <=> Fumarate + L-Arginine (R01086, EC 4.3.2.1). Catalysed by argininosuccinate lyase: Sfum_0060.

Ornithine-ammonia cycle (module M00978, partly present):
Step 1: Ammonia => L-Glutamine. ATP + L-Glutamate + Ammonia <=> ADP + Orthophosphate + L-Glutamine (R00253, EC 6.3.1.2). Catalysed by glutamine synthetase: Sfum_0576.
Step 2: L-Glutamine => Carbamoyl phosphate. 2 ATP + L-Glutamine + HCO3- + H2O <=> 2 ADP + Orthophosphate + L-Glutamate + Carbamoyl phosphate (R00575, EC 6.3.5.5). Catalysed by carbamoyl-phosphate synthase large subunit: Sfum_0008, Sfum_3911; carbamoyl-phosphate synthase small subunit: Sfum_0009.
Step 3: Carbamoyl phosphate => L-Citrulline. Reaction R01398 (Sfum_0062), as in step 1 of module M00844.
Step 4: L-Citrulline => N-(L-Arginino)succinate. Reaction R01954 (Sfum_0061), as in step 2 of module M00844.
Step 5: N-(L-Arginino)succinate => L-Arginine. Reaction R01086 (Sfum_0060), as in step 3 of module M00844.
Step 6: L-Arginine => CO2 + Ammonia. Reaction R13308. No gene is listed for this step.

Further reactions:
N-Acetyl-L-citrulline => L-Citrulline. N-Acetyl-L-citrulline + H2O <=> Acetate + L-Citrulline (R09107, EC 3.5.1.16). Catalysed by acetylornithine deacetylase: Sfum_0989.
L-Glutamate <=> Ammonia. L-Glutamate + NAD+ + H2O <=> 2-Oxoglutarate + Ammonia + NADH + H+ (R00243, EC 1.4.1.3). Catalysed by glutamate dehydrogenase (NAD(P)+): Sfum_3244, Sfum_3265.
Ammonia <=> Carbamoyl phosphate. ATP + Ammonia + HCO3- <=> ADP + Carbamoyl phosphate + H2O (R00150, EC 2.7.2.2). Catalysed by carbamate kinase: Sfum_0047.
L-Glutamate <=> Ammonia. L-Glutamate + NADP+ + H2O <=> 2-Oxoglutarate + Ammonia + NADPH + H+ (R00248, EC 1.4.1.3). Catalysed by glutamate dehydrogenase (NAD(P)+): Sfum_3244, Sfum_3265.
L-Glutamine => Ammonia. L-Glutamine + H2O <=> L-Glutamate + Ammonia (R00256, EC 3.5.1.2, 6.3.5.5). Catalysed by carbamoyl-phosphate synthase large subunit: Sfum_0008, Sfum_3911; carbamoyl-phosphate synthase small subunit: Sfum_0009; phosphoribosylformylglycinamidine synthase subunit PurQ / glutaminase: Sfum_0433.
2-Oxoglutarate => L-Glutamate. L-Alanine + 2-Oxoglutarate <=> Pyruvate + L-Glutamate (R00258, EC 2.6.1.2). Catalysed by alanine-synthesizing transaminase: Sfum_3570.
2-Oxoglutarate => L-Glutamate. L-Aspartate + 2-Oxoglutarate <=> Oxaloacetate + L-Glutamate (R00355, EC 2.6.1.1). Catalysed by aspartate aminotransferase: Sfum_1665; aspartate aminotransferase: Sfum_1171.

Modules complete in this genome:
Ornithine biosynthesis, glutamate => ornithine (M00028)
Arginine biosynthesis, ornithine => arginine (M00844)
